Organism: Archaeoglobus sulfaticallidus PM70-1. Proteins placed by automatic annotation (unreviewed entries).

Sub-pathway: L-homocysteine from S-adenosyl-L-homocysteine
Step 1 of 1: adenosylhomocysteinase (EC 3.13.2.1). Genes: ahcY (Asulf_01047, N0BDH9)
  S-adenosyl-L-homocysteine + H2O = L-homocysteine + adenosine [RHEA:21708]

Pathway: L-homocysteine biosynthesis (amino-acid biosynthesis) in Archaeoglobus sulfaticallidus PM70-1.
